Organism: Xanthomonas albilineans GPE PC73. Proteins placed by automatic annotation (unreviewed entries).

Sub-pathway: prephenate from chorismate
Step 1 of 1: chorismate mutase (EC 5.4.99.5). Genes: XALc_2904 (D2UG70)
  chorismate = prephenate [RHEA:13897]
Step 1 of 1: chorismate mutase (EC 5.4.99.5); prephenate dehydratase (EC 4.2.1.51). Genes: pheA (XALc_1703, D2UE48)
  chorismate = prephenate [RHEA:13897]
  prephenate + H(+) = 3-phenylpyruvate + CO2 + H2O [RHEA:21648]

Pathway: prephenate biosynthesis (metabolic intermediate biosynthesis) in Xanthomonas albilineans GPE PC73.
